Organism: Homo sapiens
Evidence: text mining, prediction, high-throughput screens or automatic expansion of pathway diagrams; not curated as such by hand

Text-mined or predicted regulation:
- Transcription factors without a cited paper, each regulates transcription of [this gene product]: CTCF, EGR1, FOXA1, HNF4A, SPI1 [PAZAR, DoRothEA confidence D]; GATA2 [ARACNe-GTEx, PAZAR, DoRothEA confidence D]

Target: CNKSR2
Identifier: Q8WXI2
Protein name: Connector enhancer of kinase suppressor of ras 2